Pyruvate metabolism in unclassified Clostridiales 5 (metagenomic species pangenome msp_0536)
Subsystem of Gut microbiome atlas model msp_0536, a genome-scale metabolic model of unclassified Clostridiales 5 (metagenomic species pangenome msp_0536). It holds 9 reactions.
The model file names no subsystems; reactions are grouped by the subsystem or pathway that their identifiers have in BiGG, VMH, KEGG or MetaCyc, so a group may be only a fragment of its pathway.

- PPi + AMP + Phosphoenolpyruvate => ATP + Phosphate + Pyruvate + H+ in the cytosol. ATP:pyruvate,orthophosphate phosphotransferase (EC 2.7.9.1), no gene assigned.
- O2 + Phosphate + Pyruvate + 2 H+ => CO2 + H2O2 + Acetylphosphate in the cytosol. Pyruvate:oxygen 2-oxidoreductase (phosphorylating) (EC 1.2.3.3), no gene assigned.
- NAD + L-Malate <=> NADH + CO2 + Pyruvate in the cytosol. (S)-Malate:NADP+ oxidoreductase(oxaloacetate-decarboxylating) (EC 1.1.1.38, 1.1.1.39, 1.1.1.40, 4.1.1.3), no gene assigned.
- NADP + L-Malate <=> NADPH + CO2 + Pyruvate in the cytosol. (S)-Malate:NADP+ oxidoreductase(oxaloacetate-decarboxylating) (EC 1.1.1.38, 1.1.1.39, 1.1.1.40, 4.1.1.3), no gene assigned.
- NADH + Pyruvate + H+ => NAD + D-Lactate in the cytosol. (R)-Lactate:NAD+ oxidoreductase (EC 1.1.1.28), no gene assigned.
- H2O + Acetyl-CoA => CoA + Acetate + H+ in the cytosol. Acetyl-CoA hydrolase (EC 3.1.2.1), no gene assigned.
- H2O + (R)-S-Lactoylglutathione => GSH + H+ + D-Lactate in the cytosol. S-(2-Hydroxyacyl)glutathione hydrolase (EC 3.1.2.6), no gene assigned.
- Phosphoenolpyruvate + NDP => Pyruvate + NTP in the cytosol. NTP:pyruvate O2-phosphotransferase (EC 2.7.1.40), no gene assigned.
- (R)-S-Lactoylglutathione => GSH + 2-Oxopropanal in the cytosol. (R)-S-Lactoylglutathione methylglyoxal-lyase (isomerizing) (EC 4.4.1.5), no gene assigned.